Glycogen biosynthesis in Nostocoides jenkinsii Ben 74

Class: Glycan biosynthesis. Proteins placed by automatic annotation (unreviewed entries).

Member: glucose-1-phosphate adenylyltransferase (EC 2.7.7.27). Genes: glgC (BN13_110004, A0A077M9W5)
  alpha-D-glucose 1-phosphate + ATP + H(+) = ADP-alpha-D-glucose + diphosphate [RHEA:12120]
Member: maltokinase (EC 2.7.1.175). Genes: BN13_100072 (A0A077M9Q3)
  D-maltose + ATP = alpha-maltose 1-phosphate + ADP + H(+) [RHEA:31915]
Other members. Genes: glgB (BN13_100073, A0A077M4J0)
